Gut microbiome atlas model msp_1596: Terpenoid backbone biosynthesis
Organism: unclassified Libanicoccus (metagenomic species pangenome msp_1596)
11 reactions.
The model file names no subsystems; reactions are grouped by the subsystem or pathway that their identifiers have in BiGG, VMH, KEGG or MetaCyc, so a group may be only a fragment of its pathway.

reaction | equation | compartment | EC | gene rule | PMID
(R)-Mevalonate:NAD+ oxidoreductase (CoA-acetylating) | 2 NAD + CoA + Mevalonic acid ⇌ 2 NADH + 2 H+ + HMG-CoA | cytosol | 1.1.1.88 | - | -
ATP:(R)-mevalonate 5-phosphotransferase | ATP + Mevalonic acid → ADP + 5-phosphomevalonate | cytosol | 2.7.1.36 | - | -
ATP:(R)-5-phosphomevalonate phosphotransferase | ATP + 5-phosphomevalonate ⇌ ADP + 5-diphosphomevalonate | cytosol | 2.7.4.2 | - | -
ATP:(R)-5-diphosphomevalonate carboxy-lyase (dehydrating) | ATP + 5-diphosphomevalonate → ADP + Phosphate + CO2 + Isopentenyldiphosphate | cytosol | 4.1.1.33 | - | -
Dimethylallyl-diphosphate:isopentenyl-diphosphate | Isopentenyldiphosphate + DMAPP → PPi + Geranyldiphosphate | cytosol | 2.5.1.1, 2.5.1.10, 2.5.1.29 | - | -
Geranyl-diphosphate:isopentenyl-diphosphate geranyltrans-transferase | Isopentenyldiphosphate + Geranyldiphosphate → PPi + Farnesyldiphosphate | cytosol | 2.5.1.1, 2.5.1.10, 2.5.1.29 | - | -
decaprenyl synthase | 7 Isopentenyldiphosphate + Farnesyldiphosphate → 7 PPi + all trans Decaprenyl diphosphate | cytosol | 2.5.1.91 | - | -
di-trans,poly-cis-Decaprenyl-diphosphate:isopentenyl-diphosphate | 7 Isopentenyldiphosphate + trans,trans,cis-Geranylgeranyl diphosphate → 7 PPi + Bactoprenyl diphosphate | cytosol | 2.5.1.31 | - | -
ATP: 4-(Cytidine 5'-diphospho)-2-C-methyl-D-erythritol | ATP + 4--cytidine5-diphospho-2-C-methyl-D-erythritol ⇌ ADP + 2-phospho-4--cytidine5-diphospho-2-C-methyl-D-erythritol | cytosol | 2.7.1.148 | - | -
1-Deoxy-D-xylulose-5-phosphate isomeroreductase | NADP + 2-C-methyl-D-erythritol4-phosphate ⇌ NADPH + H+ + 1-deoxy-D-xylulose5-phosphate | cytosol | 1.1.1.267 | - | -
(E)-4-hydroxy-3-methylbut-2-en-1-yl-diphosphate:oxidized ferredoxinoxidoreductase (hydrating) | 2-C-methyl-D-erythritol2-4-cyclodiphosphate + 2 Reducedferredoxin ⇌ H2O + 1-Hydroxy-2-methyl-2-butenyl 4-diphosphate + 2 Oxidizedferredoxin | cytosol | 1.17.7.1 | - | -